# Autophagy - other - Nicotiana attenuata (coyote tobacco)
KEGG pathway nau04136
Organism: Nicotiana attenuata (coyote tobacco) (Eukaryotes > Plants > Eudicots > Nightshade family)
Derived from the reference map by orthology, which does not show that the pathway is active here.
Class: Cellular Processes > Transport and catabolism

Autophagy is a degradative pathway for the removal of cytoplasmic materials in eukaryotic cells, and is characterized by the formation of a double-membrane structure called the autophagosome, either in a housekeeping capacity or during stress and senescence. The process of autophagy could be divided into several stages: induction, vesicle nucleation, elongation and closure, and fusion and digestion. Most essential autophagic machineries are conserved throughout eukaryotes (see map04140 for animals and map04138 for fungi). This map is for other eukaryotes including plants and protists, where autophagy related genes (ATGs) play similar roles in the life cycle. However, autophagy has been relatively less studied in lower eukaryotes.

Interactions and regulation (reference wiring, genes placed by orthology):
- 109233403 [RAPTOR]/109233137 [RAPTOR] binds 109208101 [MTOR].
- 109208101 [MTOR] binds 109207662 [MLST8].
- The complex of 109233403 [RAPTOR]/109233137 [RAPTOR] + 109208101 [MTOR] + 109207662 [MLST8] inhibits the complex of 109222395 [ULK2]/109229460 [ULK2]/109233298 [ULK2] + 109239456 [ATG13]/109214053 [ATG13] + 109215517 [ATG11] + 109215782 [ATG101]/109241747 [ATG101] by phosphorylation.
- The complex of 109233403 [RAPTOR]/109233137 [RAPTOR] + 109208101 [MTOR] + 109207662 [MLST8] activates 109205823 [IGBP1]/109235778 [IGBP1]/109222151 [IGBP1].
- 109205823 [IGBP1]/109235778 [IGBP1]/109222151 [IGBP1] activates 109219512 [PPP2C] group (109219512 [PPP2C], 109238051 [PPP2C], 109207920 [PPP2C], 109233050 [PPP2C], 109218259 [PPP2C], 109240911 [PPP2C], 109222234 [PPP2C]).
- 109219512 [PPP2C] group inhibits the complex of 109222395 [ULK2]/109229460 [ULK2]/109233298 [ULK2] + 109239456 [ATG13]/109214053 [ATG13] + 109215517 [ATG11] + 109215782 [ATG101]/109241747 [ATG101] by dephosphorylation.
- 109222395 [ULK2]/109229460 [ULK2]/109233298 [ULK2] activates 109239456 [ATG13]/109214053 [ATG13].
- 109239456 [ATG13]/109214053 [ATG13] binds 109215782 [ATG101]/109241747 [ATG101] and 109215517 [ATG11].
- 109215517 [ATG11] binds 109215782 [ATG101]/109241747 [ATG101].
- 109211788 [PIK3C3] activates 1-Phosphatidyl-D-myo-inositol by phosphorylation.
- 109207762 [ATG10L] activates 109209030 [ATG12].
- 109212178 [ATG5] binds 109209030 [ATG12].
- 109225253 [ATG16L1] binds the complex of 109209030 [ATG12] + 109212178 [ATG5].
- The complex of 109225253 [ATG16L1] + 109209030 [ATG12] + 109212178 [ATG5] indirectly activates 109244485 [GABARAP] group (109244485 [GABARAP], 109229865 [GABARAP], 109218214 [GABARAP], 109231966 [GABARAP], 109219142 [GABARAP], 109238137 [GABARAP], 109229010 [GABARAP]).
- The complex of 109225253 [ATG16L1] + 109209030 [ATG12] + 109212178 [ATG5] activates 109231326 [ATG3].
- 109231326 [ATG3] activates 109244485 [GABARAP] group.
- 109208945 [ATG4] activates 109244485 [GABARAP] group.
- 109208945 [ATG4] inhibits the complex of 109244485 [GABARAP] group + Phosphatidylethanolamine.
- 109210131 [ATG7] activates 109209030 [ATG12] and 109244485 [GABARAP] group.

Genes:
- 109233403: regulatory-associated protein of TOR 1-like isoform X1 [K07204]
- 109233137: regulatory-associated protein of TOR 1-like isoform X1 [K07204]
- 109208101: serine/threonine-protein kinase TOR isoform X1 [K07203; EC 2.7.11.1]
- 109207662: protein LST8 homolog [K08266]
- 109222395: serine/threonine-protein kinase ATG1c-like [K08269; EC 2.7.11.1]
- 109229460: serine/threonine-protein kinase ATG1c-like [K08269; EC 2.7.11.1]
- 109233298: serine/threonine-protein kinase ATG1c-like isoform X1 [K08269; EC 2.7.11.1]
- 109239456: autophagy-related protein 13a-like [K08331]
- 109214053: autophagy-related protein 13a [K08331]
- 109215782: autophagy-related protein 101-like isoform X1 [K19730]
- 109241747: autophagy-related protein 101-like isoform X1 [K19730]
- 109215517: autophagy-related protein 11 [K08330]
- 109205823: PP2A regulatory subunit TAP46-like [K17606]
- 109235778: PP2A regulatory subunit TAP46-like [K17606]
- 109222151: PP2A regulatory subunit TAP46-like [K17606]
- 109219512: serine/threonine-protein phosphatase PP2A-2 catalytic subunit-like [K04382; EC 3.1.3.16]
- 109238051: serine/threonine-protein phosphatase PP2A-2 catalytic subunit [K04382; EC 3.1.3.16]
- 109207920: serine/threonine-protein phosphatase PP2A catalytic subunit-like [K04382; EC 3.1.3.16]
- 109233050: serine/threonine-protein phosphatase PP2A-2 catalytic subunit-like [K04382; EC 3.1.3.16]
- 109218259: serine/threonine-protein phosphatase PP2A catalytic subunit [K04382; EC 3.1.3.16]
- 109240911: serine/threonine-protein phosphatase PP2A-5 catalytic subunit isoform X1 [K04382; EC 3.1.3.16]
- 109222234: serine/threonine-protein phosphatase PP2A catalytic subunit-like [K04382; EC 3.1.3.16]
- 109207422: autophagy-related protein 9 [K17907]
- 109235659: autophagy-related protein 2 isoform X1 [K17906]
- 109234540: autophagy-related protein 18b isoform X1 [K17908]
- 109239294: beclin-1-like protein [K08334]
- 109211788: phosphatidylinositol 3-kinase, root isoform [K00914; EC 2.7.1.137]
- 109212669: phosphoinositide 3-kinase regulatory subunit 4 [K08333; EC 2.7.11.1]
- 109209030: ubiquitin-like protein ATG12 isoform X1 [K08336]
- 109212178: autophagy protein 5 isoform X1 [K08339]
- 109225253: autophagy-related protein 16 [K17890]
- 109210131: ubiquitin-like modifier-activating enzyme atg7 [K08337]
- 109207762: ubiquitin-like-conjugating enzyme ATG10 [K17888]
- 109231326: autophagy-related protein 3 isoform X1 [K08343]
- 109244485: autophagy-related protein 8C-like [K08341]
- 109229865: autophagy-related protein 8i [K08341]
- 109218214: autophagy-related protein 8C-like [K08341]
- 109231966: autophagy-related protein 8f [K08341]
- 109219142: autophagy-related protein 8f-like [K08341]
- 109238137: autophagy-related protein 8C-like isoform X1 [K08341]
- 109229010: autophagy-related protein 8C [K08341]
- 109208945: cysteine protease ATG4-like isoform X1 [K08342; EC 3.4.22.-]
